5-phospho-alpha-D-ribose 1-diphosphate biosynthesis in Cellulosimicrobium protaetiae

Class: Metabolic intermediate biosynthesis. Proteins placed by automatic annotation (unreviewed entries).

Sub-pathway: 5-phospho-alpha-D-ribose 1-diphosphate from D-ribose 5-phosphate (route I)
Step 1 of 1: ribose-phosphate diphosphokinase (EC 2.7.6.1). Genes: prs (FIC82_006890, A0A6M5UCJ9)
  D-ribose 5-phosphate + ATP = 5-phospho-alpha-D-ribose 1-diphosphate + AMP + H(+) [RHEA:15609]
